MapMan bin: Chromatin organisation > DNA methylation
Species: Chenopodium quinoa
Database: MapMan bin assignment (PLAZA 5.0)
Identifier: 12.5
Parent bin: Chromatin organisation
Child terms with annotated genes: Chromatin organisation > DNA methylation > RNA-directed DNA methylation (RdDM) pathway (76); Chromatin organisation > DNA methylation > RNA-independent DNA methylation (30); Chromatin organisation > DNA methylation > ROS1-mediated DNA demethylation (20); Chromatin organisation > DNA methylation > cytosine methylation reader activities (9)

Chromatin organisation > DNA methylation > RNA-directed DNA methylation (RdDM) pathway (76):
- LOC110720746 (ribonuclease 3-like protein 2)
- LOC110711723 (protein argonaute 4-like)
- AUR62034122
- LOC110700419 (RNA-dependent RNA polymerase 2-like)
- LOC110739837 (protein CHROMATIN REMODELING 35-like)
- AUR62019504
- AUR62042514
- AUR62016778
- LOC110692535 (histone-lysine N-methyltransferase family member SUVH2-like)
- AUR62031902
- AUR62015826
- AUR62001087
- LOC110700296 (factor of DNA methylation 1-like)
- LOC110700370 (protein MICRORCHIDIA 6-like)
- AUR62035868
- LOC110687723 (protein RDM1-like)
- LOC110701384 (protein SUPPRESSOR OF GENE SILENCING 3 homolog)
- AUR62041286
- AUR62022197
- LOC110714866 (protein argonaute 4-like)
- AUR62012099
- AUR62012311
- LOC110727615 (protein MICRORCHIDIA 6-like)
- AUR62010399
- AUR62038832
- LOC110727427 (factor of DNA methylation 1-like)
- LOC110685867 (protein MICRORCHIDIA 2-like)
- LOC110700371 (protein MICRORCHIDIA 6-like)
- LOC110711722 (protein argonaute 4-like)
- AUR62036230
- LOC110720927 (ribonuclease 3-like protein 2)
- LOC110701953 (protein argonaute 16-like)
- LOC110684204 (RNA-directed DNA methylation 4-like)
- AUR62012890
- LOC110730667 (DNA (cytosine-5)-methyltransferase DRM2-like)
- LOC110684051 (protein INVOLVED IN DE NOVO 2-like)
- AUR62008186
- LOC110713937 (protein MICRORCHIDIA 7-like)
- AUR62015121
- LOC110705542 (protein SAWADEE HOMEODOMAIN HOMOLOG 1-like)
- AUR62016578
- LOC110699341 (SNF2 domain-containing protein CLASSY 2-like)
- LOC110710102 (MORC family CW-type zinc finger protein 3-like)
- AUR62010106
- AUR62010423
- LOC110735098 (DNA (cytosine-5)-methyltransferase DRM2-like)
- AUR62036713
- AUR62034119
- AUR62036134
- LOC110685881 (zinc finger CCCH domain-containing protein 44)
- AUR62018462
- LOC110688412 (factor of DNA methylation 4-like)
- LOC110727720 (protein RDM1-like)
- LOC110696237 (protein SAWADEE HOMEODOMAIN HOMOLOG 1-like)
- AUR62011279
- AUR62008112
- AUR62008111
- LOC110715312 (protein INVOLVED IN DE NOVO 2-like)
- AUR62027114
- AUR62005407
- AUR62030995
- LOC110727549 (factor of DNA methylation 1-like)
- AUR62028886
- LOC110727617 (protein MICRORCHIDIA 6-like)
- LOC110740323 (protein argonaute 4B-like)
- LOC110701382 (protein SUPPRESSOR OF GENE SILENCING 3-like)
- AUR62027880
- AUR62027342
- AUR62027954
- LOC110736708 (protein SUPPRESSOR OF GENE SILENCING 3-like)
- LOC110714884 (protein argonaute 4-like)
- LOC110727614 (protein MICRORCHIDIA 6-like)
- LOC110694610 (DNA (cytosine-5)-methyltransferase DRM2-like)
- LOC110682562 (protein MICRORCHIDIA 2-like)
- LOC110721668 (endoribonuclease Dicer homolog 3-like)
- AUR62029563

Chromatin organisation > DNA methylation > RNA-independent DNA methylation (30):
AUR62007144, AUR62015915, AUR62018868, AUR62019205, AUR62020708, AUR62021310, AUR62024755, AUR62028152, AUR62031278, AUR62032218, AUR62036148, LOC110682302, LOC110683686, LOC110687061, LOC110689259, LOC110698336, LOC110698708, LOC110700291, LOC110703297, LOC110717040, LOC110718120, LOC110718203, LOC110726859, LOC110727545, LOC110730088,
LOC110732631, LOC110733042, LOC110734590, LOC110736124, LOC110737713

Chromatin organisation > DNA methylation > ROS1-mediated DNA demethylation (20):
AUR62000894, AUR62004786, AUR62005079, AUR62015755, AUR62028009, AUR62028010, AUR62036102, AUR62037477, LOC110684113, LOC110688476, LOC110696275, LOC110698416, LOC110699609, LOC110709404, LOC110710370, LOC110713130, LOC110720976, LOC110729387, LOC110737755, LOC110738115

Chromatin organisation > DNA methylation > cytosine methylation reader activities (9):
- AUR62013337
- LOC110700197 (methyl-CpG-binding domain-containing protein 4-like)
- LOC110710193 (methyl-CpG-binding domain-containing protein 2-like)
- AUR62004809
- LOC110694942 (methyl-CpG-binding domain-containing protein 4-like)
- LOC110683791 (methyl-CpG-binding domain-containing protein 2-like)
- LOC110700132 (methyl-CpG-binding domain-containing protein 4-like)
- LOC110713379 (methyl-CpG-binding domain-containing protein 4-like)
- AUR62011150
